Organism: Carica papaya
Source: MapMan bin assignment (PLAZA 5.0)

Genes assigned to this bin (1):
- Cpa.g.sc5.129

MapMan bin: Solute transport > carrier-mediated transport > APC superfamily > NCS-1 family > nucleobase cation transporter (PLUTO)
Identifier: 24.2.3.2.1
Parent bin: Solute transport > carrier-mediated transport > APC superfamily > NCS-1 family
